Pathway: Ascorbate and aldarate metabolism - Muriicola soli
KEGG pathway mur00053
Organism: Muriicola soli (Prokaryotes > Bacteria > Bacteroidota > Muriicola)
Genes are placed on KEGG's reference pathway by orthology. The organism may not use every step.
Class: Metabolism > Carbohydrate metabolism

[UDP-GlcA/GalA biosynthesis, UDP-Glc => UDP-GlcA => UDP-GalA (module M00999, complete in this genome)]
Step 1: UDP-glucose => UDP-glucuronate. UDP-glucose + H2O + 2 NAD+ <=> UDP-glucuronate + 2 NADH + 2 H+ (R00286, EC 1.1.1.22). Catalysed by UDPglucose 6-dehydrogenase: EQY75_13250.
Step 2: UDP-glucuronate <=> UDP-D-galacturonate (R01385, EC 5.1.3.6). Catalysed by UDP-glucuronate 4-epimerase: EQY75_04705.

[Further reactions]
L-Gulonate <=> L-Gulono-1,4-lactone. L-Gulono-1,4-lactone + H2O <=> L-Gulonate (R02933, EC 3.1.1.17). Catalysed by gluconolactonase: EQY75_12915.
D-Glucuronolactone <=> D-Glucarate. D-Glucuronolactone + NAD+ + 2 H2O <=> D-Glucarate + NADH + H+ (R02957, EC 1.2.1.3). Catalysed by aldehyde dehydrogenase (NAD+): EQY75_05745.
2,5-Dioxopentanoate <=> 2-Oxoglutarate. 2,5-Dioxopentanoate + NADP+ + H2O <=> 2-Oxoglutarate + NADPH + H+ (R00264, EC 1.2.1.26, 1.2.1.3). Catalysed by aldehyde dehydrogenase (NAD+): EQY75_05745; 2,5-dioxopentanoate dehydrogenase: EQY75_04995.

[Modules complete in this genome]
UDP-GlcA/GalA biosynthesis, UDP-Glc => UDP-GlcA => UDP-GalA (M00999)
